Histidine metabolism in Caballeronia zhejiangensis OP 1
Subsystem of EMBL GEMs Caballeronia zhejiangensis OP 1, a genome-scale metabolic model of Caballeronia zhejiangensis OP 1. It holds 17 reactions and 18 genes.
The model file names no subsystems; reactions are grouped by the subsystem or pathway that their identifiers have in BiGG, VMH, KEGG or MetaCyc, so a group may be only a fragment of its pathway.

reaction | equation | compartment | EC | gene rule | PMID
ALLTAHr: Allantoate amidinohydrolase  reversible | Allantoate + H2O <-> (-)-Ureidoglycolate + Urea | cytosol | 3.5.3.4 | WP_034473581.1 | -
PRPPS: Phosphoribosylpyrophosphate synthetase | ATP + Alpha-D-Ribose 5-phosphate <-> AMP + H+ + 5-Phospho-alpha-D-ribose 1-diphosphate | cytosol | 2.7.6.1 | LDZ23_RS01135 [WP_008351701_1] | -
ATPPRT: ATP phosphoribosyltransferase | ATP + 5-Phospho-alpha-D-ribose 1-diphosphate -> Diphosphate + 1-(5-Phosphoribosyl)-ATP | cytosol | 2.4.2.17 | WP_034473124.1 | -
PRATPP: Phosphoribosyl-ATP pyrophosphatase | H2O + 1-(5-Phosphoribosyl)-ATP -> H+ + Diphosphate + 1-(5-Phosphoribosyl)-AMP | cytosol | 3.6.1.31 | LDZ23_RS12480 [WP_008344143_1] | -
PRAMPC: Phosphoribosyl-AMP cyclohydrolase | H2O + 1-(5-Phosphoribosyl)-AMP -> 1-(5-Phosphoribosyl)-5-[(5-phosphoribosylamino)methylideneamino]imidazole-4-carboxamide | cytosol | 3.5.4.19 | WP_008344142.1 | -
PRMICI: 1-(5-phosphoribosyl)-5-[(5-phosphoribosylamino)methylideneamino)imidazole-4-carboxamide isomerase | 1-(5-Phosphoribosyl)-5-[(5-phosphoribosylamino)methylideneamino]imidazole-4-carboxamide <-> 5-[(5-phospho-1-deoxyribulos-1-ylamino)methylideneamino]-1-(5-phosphoribosyl)imidazole-4-carboxamide | cytosol | 5.3.1.16 | hisA [WP_008344140_1] | -
IG3PS: Imidazole-glycerol-3-phosphate synthase | L-Glutamine + 5-[(5-phospho-1-deoxyribulos-1-ylamino)methylideneamino]-1-(5-phosphoribosyl)imidazole-4-carboxamide -> 5-Amino-1-(5-Phospho-D-ribosyl)imidazole-4-carboxamide + D-erythro-1-(Imidazol-4-yl)glycerol 3-phosphate + L-Glutamate + H+ | cytosol | 4.1.3.- | WP_008344139.1 and hisF [WP_008344141_1] | -
IGPDH: Imidazoleglycerol-phosphate dehydratase | D-erythro-1-(Imidazol-4-yl)glycerol 3-phosphate -> H2O + 3-(Imidazol-4-yl)-2-oxopropyl phosphate | cytosol | 4.2.1.19 | WP_008344136.1 | -
HSTPT: Histidinol-phosphate transaminase | L-Glutamate + 3-(Imidazol-4-yl)-2-oxopropyl phosphate -> 2-Oxoglutarate + L-Histidinol phosphate | cytosol | 2.6.1.9 | WP_034470786.1 | -
HISTP: Histidinol-phosphatase | H2O + L-Histidinol phosphate -> L-Histidinol + Phosphate | cytosol | 3.1.3.15 | gmhB [WP_008351447_1] | -
HISTD: Histidinol dehydrogenase | H2O + L-Histidinol + 2 NAD+ -> 3 H+ + L-Histidine + 2 NADH | cytosol | 1.1.1.23 | WP_034473125.1 | -
HISDr: Histidase r | L-Histidine -> Ammonium + Urocanate | cytosol | 4.3.1.3 | hutH [WP_008353726_1] or LDZ23_RS07555 [WP_034473470_1] | -
URCN: Urocanase | H2O + Urocanate -> 4-Imidazolone-5-propanoate | cytosol | 4.2.1.49 | hutU [WP_008353750_1] | -
IZPN: Imidazolonepropionase | H2O + 4-Imidazolone-5-propanoate -> H+ + N-Formimidoyl-L-glutamate | cytosol | 3.5.2.7 | hutI [WP_008353748_1] | -
FGLU: Formimidoylglutamase | H+ + H2O + N-Formimidoyl-L-glutamate -> L-Glutamate + Formamide | cytosol | 3.5.3.8 | - | -
FORGLUIH | 2 H+ + H2O + N-Formimidoyl-L-glutamate -> Ammonia + N-Formyl-L-glutamate | cytosol | 3.5.3.13 | LDZ23_RS16550 [WP_008353723_1] | -
NFORGLUAH: N-Formyl-L-glutamate amidohydrolase | H2O + N-Formyl-L-glutamate -> Formate + L-Glutamate + 2 H+ | cytosol | 3.5.1.68 | hutG [WP_008353722_1] | -

Genes: WP_034473581.1, WP_034473124.1, LDZ23_RS16550, hutH, LDZ23_RS07555, WP_034473125.1, gmhB, WP_034470786.1, WP_008344139.1, hisF, WP_008344136.1, hutI, hutG, WP_008344142.1, LDZ23_RS12480, hisA, LDZ23_RS01135, hutU